Gemmobacter-aquarius (paromita98/RECONSTRUCTION-OF-GENOME-SCALE-METABOLIC-MODEL): sulfolactate degradation II
Organism: Paragemmobacter aquarius
3 reactions and 2 genes.

- Phosphate + Acetyl-CoA <-> CoA + Acetylphosphate in the cytosol. acetyl-CoA:phosphate acetyltransferase (EC 2.3.1.8), no gene assigned. KEGG R00230; MetaNetX MNXR103319.
- H+ + 3-Sulfopyruvate -> CO2 + Sulfoacetaldehyde in the cytosol. sulfopyruvate carboxy-lyase (EC 4.1.1.79), encoded by NZ_CP028918_1_76375_75356. KEGG R05774; MetaNetX MNXR104480.
- Phosphate + Sulfoacetaldehyde -> Acetylphosphate + Sulfite in the cytosol. acetyl-phosphate:sulfite S-acetyltransferase (acyl-phosphate hydrolysing, 2-oxoethyl-forming) (EC 2.3.3.15, 4.4.1.12), encoded by NZ_CP028918_1_2438178_2436454. KEGG R05651; MetaNetX MNXR109737.